MapMan bin: Chromatin organisation > post-translational histone modification > PRC1 bifunctional histone ubiquitination and methylation reader complex > core components > regulatory component EMF1
Species: Medicago truncatula
Database: MapMan bin assignment (PLAZA 5.0)
Identifier: 12.3.6.1.3
Parent bin: Chromatin organisation > post-translational histone modification > PRC1 bifunctional histone ubiquitination and methylation reader complex > core components

Genes assigned to this bin (2):
- Medtr3g110132
- Medtr3g110082
